Organism: Setaria italica
Source: MapMan bin assignment (PLAZA 5.0)

Genes assigned to this bin (2):
- Seita.2G429500
- Seita.9G409100

MapMan bin: Protein biosynthesis > ribosome biogenesis > large ribosomal subunit (LSU) > LSU proteome > component RPL22
Identifier: 17.1.2.1.22
Parent bin: Protein biosynthesis > ribosome biogenesis > large ribosomal subunit (LSU) > LSU proteome
